Pathway: Cysteine and methionine metabolism - Eutrema salsugineum (saltwater cress)
KEGG pathway eus00270
Organism: Eutrema salsugineum (saltwater cress) (Eukaryotes > Plants > Eudicots > Mustard family)
The steps and any description are KEGG's general ones. This genome's genes are matched to them by orthology.
Class: Metabolism > Amino acid metabolism

Cysteine and methionine are sulfur-containing amino acids. Cysteine is synthesized from serine through different pathways in different organism groups. In bacteria and plants, cysteine is converted from serine (via acetylserine) by transfer of hydrogen sulfide. In animals, methionine-derived homocysteine is used as sulfur source and its condensation product with serine (cystathionine) is converted to cysteine. Cysteine is metabolized to pyruvate in multiple routes. Methionine is an essential amino acid, which animals cannot synthesize. In bacteria and plants, methionine is synthesized from aspartate. S-Adenosylmethionine (SAM), synthesized from methionine and ATP, is a methyl group donor in many important transfer reactions including DNA methylation for regulation of gene expression. SAM may also be used to regenerate methionine in the methionine salvage pathway.

[Methionine salvage pathway (module M00034, complete in this genome)]
(1) L-Methionine => S-Adenosyl-L-methionine. Orthophosphate + Diphosphate + S-Adenosyl-L-methionine <=> ATP + L-Methionine + H2O (R00177, EC 2.5.1.6). Catalysed by S-adenosylmethionine synthetase: EUTSA_v10001487mg, EUTSA_v10007845mg, EUTSA_v10016774mg, EUTSA_v10020887mg, EUTSA_v10027815mg, EUTSA_v10028715mg.
(2) S-Adenosyl-L-methionine => S-Adenosylmethioninamine. S-Adenosyl-L-methionine + H+ <=> S-Adenosylmethioninamine + CO2 (R00178, EC 4.1.1.50). Catalysed by S-adenosylmethionine decarboxylase: EUTSA_v10004463mg, EUTSA_v10013987mg, EUTSA_v10015260mg, EUTSA_v10022357mg.
(3) S-Adenosylmethioninamine => 5'-Methylthioadenosine. S-Adenosylmethioninamine + Putrescine <=> 5'-Methylthioadenosine + Spermidine (R01920, EC 2.5.1.16). Catalysed by spermidine synthase: EUTSA_v10007822mg, EUTSA_v10013929mg.
(4) 5'-Methylthioadenosine => 5-Methylthio-D-ribose. 5'-Methylthioadenosine + H2O <=> Adenine + 5-Methylthio-D-ribose (R01401, EC 3.2.2.16). Catalysed by 5'-methylthioadenosine nucleosidase: EUTSA_v10025990mg, EUTSA_v10026821mg.
(5) 5-Methylthio-D-ribose => S-Methyl-5-thio-D-ribose 1-phosphate. ATP + 5-Methylthio-D-ribose <=> ADP + S-Methyl-5-thio-D-ribose 1-phosphate (R04143, EC 2.7.1.100). Catalysed by 5-methylthioribose kinase: EUTSA_v10011522mg.
(6) S-Methyl-5-thio-D-ribose 1-phosphate <=> S-Methyl-5-thio-D-ribulose 1-phosphate (R04420, EC 5.3.1.23). Catalysed by methylthioribose-1-phosphate isomerase: EUTSA_v10002579mg.
(7) S-Methyl-5-thio-D-ribulose 1-phosphate => 2,3-Diketo-5-methylthiopentyl-1-phosphate. S-Methyl-5-thio-D-ribulose 1-phosphate <=> 2,3-Diketo-5-methylthiopentyl-1-phosphate + H2O (R07392, EC 4.2.1.109). Catalysed by methylthioribulose 1-phosphate dehydratase / enolase-phosphatase E1: EUTSA_v10013244mg.
(8) 2,3-Diketo-5-methylthiopentyl-1-phosphate => 2-Hydroxy-3-keto-5-methylthiopentenyl-1-phosphate. Reaction R07393. No gene is listed for this step.
(9) 2-Hydroxy-3-keto-5-methylthiopentenyl-1-phosphate => 1,2-Dihydroxy-5-(methylthio)pent-1-en-3-one. Reaction R07394. No gene is listed for this step.
  Alternative to steps 8-9: 2,3-Diketo-5-methylthiopentyl-1-phosphate => 1,2-Dihydroxy-5-(methylthio)pent-1-en-3-one. 2,3-Diketo-5-methylthiopentyl-1-phosphate + H2O <=> 1,2-Dihydroxy-5-(methylthio)pent-1-en-3-one + Orthophosphate (R07395, EC 3.1.3.77). Catalysed by methylthioribulose 1-phosphate dehydratase / enolase-phosphatase E1: EUTSA_v10013244mg.
(10) 1,2-Dihydroxy-5-(methylthio)pent-1-en-3-one => 4-Methylthio-2-oxobutanoic acid. 1,2-Dihydroxy-5-(methylthio)pent-1-en-3-one + Oxygen <=> 4-Methylthio-2-oxobutanoic acid + Formate (R07364, EC 1.13.11.54). Catalysed by 1,2-dihydroxy-3-keto-5-methylthiopentene dioxygenase: EUTSA_v10003271mg, EUTSA_v10026305mg, EUTSA_v10026306mg.
(11) 4-Methylthio-2-oxobutanoic acid => L-Methionine. 4-Methylthio-2-oxobutanoic acid + L-Glutamate <=> L-Methionine + 2-Oxoglutarate (R07396, EC 2.6.1.5). Catalysed by tyrosine aminotransferase: EUTSA_v10000170mg, EUTSA_v10000482mg, EUTSA_v10000548mg, EUTSA_v10000557mg, EUTSA_v10002017mg, EUTSA_v10004290mg, EUTSA_v10013642mg, EUTSA_v10025166mg, EUTSA_v10025195mg, EUTSA_v10025293mg, EUTSA_v10026801mg. Alternatively: L-Glutamine + 4-Methylthio-2-oxobutanoic acid <=> 2-Oxoglutaramate + L-Methionine (R12507, EC 2.6.1.117). Catalysed by L-glutamine---4-(methylsulfanyl)-2-oxobutanoate aminotransferase: EUTSA_v10018556mg.

[Methionine biosynthesis, aspartate => homoserine => methionine (module M00017, complete in this genome)]
(1) L-Aspartate => 4-Phospho-L-aspartate. ATP + L-Aspartate <=> ADP + 4-Phospho-L-aspartate (R00480, EC 2.7.2.4). Catalysed by aspartate kinase: EUTSA_v10013112mg, EUTSA_v10013157mg, EUTSA_v10020441mg; bifunctional aspartokinase / homoserine dehydrogenase 1: EUTSA_v10006741mg, EUTSA_v10024340mg.
(2) 4-Phospho-L-aspartate => L-Aspartate 4-semialdehyde. L-Aspartate 4-semialdehyde + Orthophosphate + NADP+ <=> 4-Phospho-L-aspartate + NADPH + H+ (R02291, EC 1.2.1.11). Catalysed by aspartate-semialdehyde dehydrogenase: EUTSA_v10007952mg.
(3) L-Aspartate 4-semialdehyde <=> L-Homoserine. L-Homoserine + NAD+ <=> L-Aspartate 4-semialdehyde + NADH + H+ (R01773, EC 1.1.1.3). Catalysed by bifunctional aspartokinase / homoserine dehydrogenase 1: EUTSA_v10006741mg, EUTSA_v10024340mg. Alternatively: L-Homoserine + NADP+ <=> L-Aspartate 4-semialdehyde + NADPH + H+ (R01775, EC 1.1.1.3). Catalysed by bifunctional aspartokinase / homoserine dehydrogenase 1: EUTSA_v10006741mg, EUTSA_v10024340mg.
(4) L-Homoserine <=> O-Succinyl-L-homoserine. Reaction R01777. No gene is listed for this step.
(5) O-Succinyl-L-homoserine => L-Cystathionine. O-Succinyl-L-homoserine + L-Cysteine <=> L-Cystathionine + Succinate (R03260, EC 2.5.1.48). Catalysed by cystathionine gamma-synthase: EUTSA_v10013649mg, EUTSA_v10015332mg, EUTSA_v10020394mg.
(6) From the product of step 3: L-Homoserine => O-Phospho-L-homoserine. ATP + L-Homoserine <=> ADP + O-Phospho-L-homoserine (R01771, EC 2.7.1.39). Catalysed by homoserine kinase: EUTSA_v10022738mg.
(7) O-Phospho-L-homoserine => L-Cystathionine. O-Phospho-L-homoserine + L-Cysteine <=> L-Cystathionine + Orthophosphate (R13363, EC 2.5.1.160). Catalysed by plant cystathionine gamma-synthase: EUTSA_v10013649mg, EUTSA_v10015332mg, EUTSA_v10020394mg.
(8) L-Cystathionine => L-Homocysteine. L-Cystathionine + H2O <=> L-Homocysteine + Ammonia + Pyruvate (R01286, EC 4.4.1.13). Catalysed by cysteine-S-conjugate beta-lyase: EUTSA_v10005955mg.
(9) L-Homocysteine => L-Methionine. 5-Methyltetrahydropteroyltri-L-glutamate + L-Homocysteine <=> Tetrahydropteroyltri-L-glutamate + L-Methionine (R04405, EC 2.1.1.14). Catalysed by 5-methyltetrahydropteroyltriglutamate--homocysteine methyltransferase: EUTSA_v10012712mg, EUTSA_v10012750mg, EUTSA_v10020127mg.

[Ethylene biosynthesis, methionine => ethylene (module M00368, complete in this genome)]
(1) L-Methionine => S-Adenosyl-L-methionine. Reaction R00177 (EUTSA_v10001487mg, EUTSA_v10007845mg, EUTSA_v10016774mg, EUTSA_v10020887mg, EUTSA_v10027815mg, EUTSA_v10028715mg), as in step 1 of module M00034.
(2) S-Adenosyl-L-methionine => 1-Aminocyclopropane-1-carboxylate. S-Adenosyl-L-methionine <=> 1-Aminocyclopropane-1-carboxylate + 5'-Methylthioadenosine (R00179, EC 4.4.1.14). Catalysed by 1-aminocyclopropane-1-carboxylate synthase: EUTSA_v10000582mg, EUTSA_v10004145mg, EUTSA_v10011085mg, EUTSA_v10027155mg, EUTSA_v10027427mg, EUTSA_v10029359mg; 1-aminocyclopropane-1-carboxylate synthase 1/2/6: EUTSA_v10005927mg, EUTSA_v10007457mg, EUTSA_v10028605mg.
(3) 1-Aminocyclopropane-1-carboxylate => Ethylene. 1-Aminocyclopropane-1-carboxylate + Ascorbate + Oxygen <=> Ethylene + Cyanide ion + Dehydroascorbate + CO2 + 2 H2O (R07214, EC 1.14.17.4). Catalysed by aminocyclopropanecarboxylate oxidase: EUTSA_v10002047mg, EUTSA_v10008207mg, EUTSA_v10008225mg, EUTSA_v10018919mg, EUTSA_v10023595mg.

[Cysteine biosynthesis, serine => cysteine (module M00021, complete in this genome)]
(1) L-Serine <=> O-Acetyl-L-serine. L-Serine + Acetyl-CoA <=> O-Acetyl-L-serine + CoA (R00586, EC 2.3.1.30). Catalysed by serine O-acetyltransferase: EUTSA_v10012384mg, EUTSA_v10014167mg, EUTSA_v10020893mg, EUTSA_v10022779mg, EUTSA_v10025792mg.
(2) O-Acetyl-L-serine + Hydrogen sulfide => L-Cysteine. O-Acetyl-L-serine + Hydrogen sulfide <=> L-Cysteine + Acetate (R00897, EC 2.5.1.47). Catalysed by cysteine synthase: EUTSA_v10001481mg, EUTSA_v100045981m, EUTSA_v10004731mg, EUTSA_v10005989mg, EUTSA_v10011512mg, EUTSA_v10021151mg, EUTSA_v10025734mg; L-3-cyanoalanine synthase/ cysteine synthase: EUTSA_v10006044mg.

[Methionine degradation (module M00035, partly present)]
(1) L-Methionine => S-Adenosyl-L-methionine. Reaction R00177 (EUTSA_v10001487mg, EUTSA_v10007845mg, EUTSA_v10016774mg, EUTSA_v10020887mg, EUTSA_v10027815mg, EUTSA_v10028715mg), as in step 1 of module M00034.
(2) S-Adenosyl-L-methionine => S-Adenosyl-L-homocysteine. S-Adenosyl-L-methionine + DNA cytosine <=> S-Adenosyl-L-homocysteine + 5-Methylcytosine in DNA (R04858, EC 2.1.1.37). Catalysed by DNA (cytosine-5)-methyltransferase 1: EUTSA_v10000011mg, EUTSA_v10003514mg, EUTSA_v10005683mg, EUTSA_v10006850mg, EUTSA_v10018159mg, EUTSA_v10024250mg; DNA (cytosine-5)-methyltransferase 3: EUTSA_v10003560mg.
(3) S-Adenosyl-L-homocysteine => L-Homocysteine. S-Adenosyl-L-homocysteine + H2O <=> Adenosine + L-Homocysteine (R00192, EC 3.13.2.1). Catalysed by adenosylhomocysteinase: EUTSA_v10002505mg, EUTSA_v10024750mg.
(4) L-Serine + L-Homocysteine => L-Cystathionine. Reaction R01290. No gene is listed for this step.

[Further reactions]
  L-Methionine => 4-Methylthio-2-oxobutanoic acid. L-Methionine + Indolepyruvate <=> 4-Methylthio-2-oxobutanoic acid + L-Tryptophan (R12055, EC 2.6.1.-). Catalysed by aromatic aminotransferase: EUTSA_v10018674mg.
  S-Adenosyl-L-methionine => Nicotianamine + 5'-Methylthioadenosine. 3 S-Adenosyl-L-methionine <=> 3 5'-Methylthioadenosine + Nicotianamine (R00075, EC 2.5.1.43). Catalysed by nicotianamine synthase: EUTSA_v10008206mg, EUTSA_v10013812mg, EUTSA_v10014123mg, EUTSA_v10024166mg, EUTSA_v10026750mg.
  1,2-Dihydroxy-5-(methylthio)pent-1-en-3-one => 3-(Methylthio)propanoate. 1,2-Dihydroxy-5-(methylthio)pent-1-en-3-one + Oxygen <=> 3-(Methylthio)propanoate + Formate + CO (R07363, EC 1.13.11.53). Catalysed by 1,2-dihydroxy-3-keto-5-methylthiopentene dioxygenase: EUTSA_v10003271mg, EUTSA_v10026305mg, EUTSA_v10026306mg.
  L-Homocysteine => L-Methionine. S-Methyl-L-methionine + L-Homocysteine <=> 2 L-Methionine (R11063, EC 2.1.1.10). Catalysed by homocysteine S-methyltransferase: EUTSA_v10004584mg, EUTSA_v10006074mg, EUTSA_v10021051mg.
  O-Acetyl-L-homoserine => L-Homocysteine. O-Acetyl-L-homoserine + Thiosulfate + Thioredoxin + H+ <=> L-Homocysteine + Sulfite + Thioredoxin disulfide + Acetate (R02026). Catalysed by cystathionine gamma-synthase: EUTSA_v10013649mg, EUTSA_v10015332mg, EUTSA_v10020394mg.
  O-Acetyl-L-homoserine => L-Cystathionine. O-Acetyl-L-homoserine + L-Cysteine <=> L-Cystathionine + Acetate (R03217, EC 2.5.1.48). Catalysed by cystathionine gamma-synthase: EUTSA_v10013649mg, EUTSA_v10015332mg, EUTSA_v10020394mg.
  O-Succinyl-L-homoserine => 2-Oxobutanoate. O-Succinyl-L-homoserine + H2O <=> 2-Oxobutanoate + Succinate + Ammonia (R00999, EC 2.5.1.48). Catalysed by cystathionine gamma-synthase: EUTSA_v10013649mg, EUTSA_v10015332mg, EUTSA_v10020394mg.
  2-Oxobutanoate <=> (S)-2-Aminobutanoate. (S)-2-Aminobutanoate + 2-Oxoglutarate <=> 2-Oxobutanoate + L-Glutamate (R10991, EC 2.6.1.42). Catalysed by branched-chain amino acid aminotransferase: EUTSA_v10007897mg, EUTSA_v10007903mg, EUTSA_v10010409mg, EUTSA_v10011586mg, EUTSA_v10011608mg.
  (S)-2-Aminobutanoate => gamma-L-Glutamyl-L-2-aminobutyrate. ATP + L-Glutamate + (S)-2-Aminobutanoate <=> ADP + Orthophosphate + gamma-L-Glutamyl-L-2-aminobutyrate (R10993, EC 6.3.2.2). Catalysed by glutamate---cysteine ligase: EUTSA_v10024916mg.
  gamma-L-Glutamyl-L-2-aminobutyrate => Ophthalmate. ATP + gamma-L-Glutamyl-L-2-aminobutyrate + Glycine <=> ADP + Orthophosphate + Ophthalmate (R10994, EC 6.3.2.3). Catalysed by glutathione synthase: EUTSA_v10003956mg.
  2-Oxobutanoate <=> (S)-2-Aminobutanoate. L-Alanine + 2-Oxobutanoate <=> Pyruvate + (S)-2-Aminobutanoate (R10992, EC 2.6.1.44). Catalysed by alanine-glyoxylate transaminase / (R)-3-amino-2-methylpropionate-pyruvate transaminase: EUTSA_v10016589mg, EUTSA_v10025073mg.
  O-Succinyl-L-homoserine => L-Homocysteine. O-Succinyl-L-homoserine + Hydrogen sulfide <=> L-Homocysteine + Succinate (R01288, EC 2.5.1.48). Catalysed by cystathionine gamma-synthase: EUTSA_v10013649mg, EUTSA_v10015332mg, EUTSA_v10020394mg.
  L-Cysteine <=> Pyruvate. L-Cysteine + H2O <=> Hydrogen sulfide + Pyruvate + Ammonia (R00782, EC 4.4.1.13, 4.4.1.28). Catalysed by cysteine-S-conjugate beta-lyase: EUTSA_v10005955mg; L-cysteine desulfhydrase: EUTSA_v10004144mg, EUTSA_v10005965mg.
  3-Sulfino-L-alanine => 3-Sulfinylpyruvate. 3-Sulfino-L-alanine + 2-Oxoglutarate <=> 3-Sulfinylpyruvate + L-Glutamate (R02619, EC 2.6.1.1). Catalysed by aspartate aminotransferase, chloroplastic: EUTSA_v10025142mg; aspartate aminotransferase, cytoplasmic: EUTSA_v10013515mg, EUTSA_v10013703mg, EUTSA_v10015824mg, EUTSA_v10023500mg; aspartate aminotransferase, mitochondrial: EUTSA_v10016690mg, EUTSA_v10016781mg, EUTSA_v10016910mg, EUTSA_v100176310m, EUTSA_v10017723mg, EUTSA_v10017805mg.
  Mercaptopyruvate => 3-Mercaptolactate. 3-Mercaptolactate + NAD+ <=> Mercaptopyruvate + NADH + H+ (R03104, EC 1.1.1.27). Catalysed by L-lactate dehydrogenase: EUTSA_v10025435mg, EUTSA_v10025596mg.
  Mercaptopyruvate => Pyruvate. Mercaptopyruvate + Thioredoxin <=> Hydrogen sulfide + Pyruvate + Thioredoxin disulfide (R03105, EC 2.8.1.2). Catalysed by thiosulfate/3-mercaptopyruvate sulfurtransferase: EUTSA_v10007910mg, EUTSA_v10018699mg.
  L-Cysteine <=> Mercaptopyruvate. L-Cysteine + 2-Oxoglutarate <=> Mercaptopyruvate + Glutamate (R00896, EC 2.6.1.1). Catalysed by aspartate aminotransferase, chloroplastic: EUTSA_v10025142mg; aspartate aminotransferase, cytoplasmic: EUTSA_v10013515mg, EUTSA_v10013703mg, EUTSA_v10015824mg, EUTSA_v10023500mg; aspartate aminotransferase, mitochondrial: EUTSA_v10016690mg, EUTSA_v10016781mg, EUTSA_v10016910mg, EUTSA_v100176310m, EUTSA_v10017723mg, EUTSA_v10017805mg.
  L-Cysteate <=> 3-Sulfopyruvate. L-Cysteate + 2-Oxoglutarate <=> 3-Sulfopyruvate + L-Glutamate (R02433, EC 2.6.1.1). Catalysed by aspartate aminotransferase, chloroplastic: EUTSA_v10025142mg; aspartate aminotransferase, cytoplasmic: EUTSA_v10013515mg, EUTSA_v10013703mg, EUTSA_v10015824mg, EUTSA_v10023500mg; aspartate aminotransferase, mitochondrial: EUTSA_v10016690mg, EUTSA_v10016781mg, EUTSA_v10016910mg, EUTSA_v100176310m, EUTSA_v10017723mg, EUTSA_v10017805mg.
  D-Cysteine => Pyruvate. D-Cysteine + H2O <=> Hydrogen sulfide + Ammonia + Pyruvate (R01874, EC 4.4.1.15). Catalysed by D-cysteine desulfhydrase: EUTSA_v10004274mg, EUTSA_v10011539mg.
  L-Cystine => Thiocysteine. L-Cystine + H2O <=> Pyruvate + Ammonia + Thiocysteine (R02408, EC 4.4.1.13, 4.4.1.35). Catalysed by cysteine-S-conjugate beta-lyase: EUTSA_v10005955mg; L-cystine beta-lyase: EUTSA_v10025296mg.
  O-Phospho-L-serine <=> 3-Phosphonooxypyruvate. O-Phospho-L-serine + 2-Oxoglutarate <=> 3-Phosphonooxypyruvate + L-Glutamate (R04173, EC 2.6.1.52). Catalysed by phosphoserine aminotransferase: EUTSA_v10023021mg, EUTSA_v10025259mg.
  3-Phosphonooxypyruvate <=> 3-Phospho-D-glycerate. 3-Phospho-D-glycerate + NAD+ <=> 3-Phosphonooxypyruvate + NADH + H+ (R01513, EC 1.1.1.95). Catalysed by D-3-phosphoglycerate dehydrogenase / 2-oxoglutarate reductase: EUTSA_v10007072mg, EUTSA_v10020363mg, EUTSA_v10022606mg, EUTSA_v10024715mg.
  O-Phospho-L-serine => L-Cysteine. O-Phospho-L-serine + Hydrogen sulfide <=> L-Cysteine + Orthophosphate (R07274, EC 2.5.1.47). Catalysed by cysteine synthase: EUTSA_v10001481mg, EUTSA_v100045981m, EUTSA_v10004731mg, EUTSA_v10005989mg, EUTSA_v10011512mg, EUTSA_v10021151mg, EUTSA_v10025734mg.
  O-Acetyl-L-serine => S-Sulfo-L-cysteine. O-Acetyl-L-serine + Thiosulfate <=> S-Sulfo-L-cysteine + Acetate (R03132, EC 2.5.1.144). Catalysed by S-sulfo-L-cysteine synthase (O-acetyl-L-serine-dependent): EUTSA_v10020845mg.
  (2R)-3-Sulfolactate <=> 3-Sulfopyruvate. (2R)-3-Sulfolactate + NAD+ <=> 3-Sulfopyruvate + NADH + H+ (R07136, EC 1.1.1.37). Catalysed by malate dehydrogenase: EUTSA_v10003243mg, EUTSA_v10003244mg, EUTSA_v10009880mg, EUTSA_v10013859mg; malate dehydrogenase: EUTSA_v10000218mg, EUTSA_v10010432mg, EUTSA_v10011552mg, EUTSA_v10013748mg.

[Compounds on the reference map, across all species]
S-Adenosyl-L-methionine; S-Adenosyl-L-homocysteine; Pyruvate; L-Alanine; L-Aspartate; Glutathione; Sulfate; L-Serine; L-Methionine; Sulfite; L-Cysteine; 2-Oxobutanoate; L-Homocysteine; 5'-Methylthioadenosine; 3-Phospho-D-glycerate; L-Homoserine; Hydrogen sulfide; Methanethiol; L-Aspartate 4-semialdehyde; L-Cystine; L-Cysteate; 3-Sulfino-L-alanine; D-Cysteine; Mercaptopyruvate; O-Acetyl-L-serine; O-Phospho-L-serine; O-Acetyl-L-homoserine; O-Succinyl-L-homoserine; S-Adenosylmethioninamine; 4-Methylthio-2-oxobutanoic acid; 1-Aminocyclopropane-1-carboxylate; L-Homocystine; Thiocysteine; Dehydroalanine; L-Cystathionine; (S)-2-Aminobutanoate; L-Methionine S-oxide; 4-Phospho-L-aspartate; 5-Methylthio-D-ribose; N-Formylmethionine; 3-Phosphonooxypyruvate; S-Inosyl-L-homocysteine; S-Ribosyl-L-homocysteine; S-Methyl-5-thio-D-ribose 1-phosphate; S-Methyl-5-thio-D-ribulose 1-phosphate; Nicotianamine; Aminoacyl-L-methionine; S-Glutathionyl-L-cysteine; 3-Sulfinylpyruvate; 3-Sulfopyruvate; 3-Mercaptolactate; S-Sulfo-L-cysteine; Ethylene; 3-(Methylthio)propanoate; Sulfur dioxide; 1-Deoxy-D-xylulose 5-phosphate; HSO3-; (S)-3-Sulfolactate; (2R)-3-Sulfolactate; 1,2-Dihydroxy-5-(methylthio)pent-1-en-3-one; 2,3-Diketo-5-methylthiopentyl-1-phosphate; 2-Hydroxy-3-keto-5-methylthiopentenyl-1-phosphate; N-Acyl-L-homoserine lactone; 5'-S-Methyl-5'-thioinosine; gamma-L-Glutamyl-L-2-aminobutyrate; Ophthalmate; S-Methyl-1-thio-D-xylulose 5-phosphate

[Modules complete in this genome]
  Cysteine biosynthesis, serine => cysteine (M00021)
  Ethylene biosynthesis, methionine => ethylene (M00368)
  Methionine salvage pathway (M00034)
  Methionine biosynthesis, aspartate => homoserine => methionine (M00017)

[Related pathways]
  Glycolysis / Gluconeogenesis; Alanine, aspartate and glutamate metabolism; Glycine, serine and threonine metabolism; Valine, leucine and isoleucine biosynthesis; Taurine and hypotaurine metabolism; Glutathione metabolism; Pyruvate metabolism; Propanoate metabolism; Pantothenate and CoA biosynthesis; Terpenoid backbone biosynthesis; Sulfur metabolism
